Protein homeostasis > autophagy > phagophore expansion > ATG8-binding cargo receptor activities
Triticum aestivum, MapMan bin assignment (PLAZA 5.0)

Identifier: 19.3.3.1
Parent bin: Protein homeostasis > autophagy > phagophore expansion
Child terms with annotated genes: Protein homeostasis > autophagy > phagophore expansion > ATG8-binding cargo receptor activities > cargo receptor protein (ATI1/2) (6); Protein homeostasis > autophagy > phagophore expansion > ATG8-binding cargo receptor activities > cargo receptor protein (NBR1) (6); Protein homeostasis > autophagy > phagophore expansion > ATG8-binding cargo receptor activities > cargo receptor protein (PUX7/8/9/13) (8)

Protein homeostasis > autophagy > phagophore expansion > ATG8-binding cargo receptor activities > cargo receptor protein (ATI1/2) (6):
- LOC123043020 (ATG8-interacting protein 1)
- LOC123050924 (ATG8-interacting protein 1)
- LOC123129064 (ATG8-interacting protein 1)
- LOC123139945 (ATG8-interacting protein 1)
- LOC123146234 (ATG8-interacting protein 1)
- LOC123186882 (ATG8-interacting protein 1)

Protein homeostasis > autophagy > phagophore expansion > ATG8-binding cargo receptor activities > cargo receptor protein (NBR1) (6):
- LOC100286392 (protein JOKA2)
- LOC123045753 (protein NBR1 homolog)
- LOC123053635 (protein NBR1 homolog)
- LOC123137309 (protein JOKA2)
- LOC123144684 (protein JOKA2)
- LOC123189527 (protein NBR1 homolog)

Protein homeostasis > autophagy > phagophore expansion > ATG8-binding cargo receptor activities > cargo receptor protein (PUX7/8/9/13) (8):
- LOC123163972 (plant UBX domain-containing protein 8)
- LOC123055131 (plant UBX domain-containing protein 7)
- LOC123112766 (plant UBX domain-containing protein 8)
- LOC123152350 (plant UBX domain-containing protein 8)
- LOC123104479 (plant UBX domain-containing protein 8)
- LOC123190985 (plant UBX domain-containing protein 7)
- LOC123122246 (plant UBX domain-containing protein 13)
- LOC123156155 (plant UBX domain-containing protein 8)
